Organism: Mycobacterium sinensis. Proteins placed by automatic annotation (unreviewed entries).

Member: 3-hydroxyacyl-CoA dehydrogenase (EC 1.1.1.35). Genes: fadB (JDM601_0785, F5YS03)
  a (3S)-3-hydroxyacyl-CoA + NAD(+) = a 3-oxoacyl-CoA + NADH + H(+) [RHEA:22432]
Other members. Genes: echA21 (JDM601_4056, F5YTM5)

Pathway: fatty acid beta-oxidation (lipid metabolism) in Mycobacterium sinensis.
